Pathway: ephrin - ephrin receptor bidirectional signaling axis
Species: Rattus rattus
Database: Rat Genome Database Pathway Ontology annotations
Description: Ephrins and their receptors constitute a bidirectional signaling pathway transducing forward signals through the receptors and reverse signals through the ephrins that influence the behavior of both interacting cells. The Eph/ephrin axis plays important roles in cell morphology, adhesion and migration. Its disruption has been implicated in several human cancers.
Identifier: PW:0000322
Synonyms: eph/ephrin receptor bidirectional signaling axis
Parent terms: is a cell-cell signaling pathway
Evidence codes: ISO sequence orthology

Genes annotated directly (4):
- Efna2 (ephrin A2): ISO from PID; ISO PMID:10792438
- Efnb3 (ephrin B3): ISO from PID; ISO PMID:12963092
- Efna3 (ephrin A3): ISO from PID; ISO PMID:10954848
- Efnb1 (ephrin B1): ISO from PID; ISO PMID:12139920

Genes annotated directly: ISO from PID (78):
Gria1, Epha3, Rac1, Pak1, Fgg, Vav2, Ngef, Map2k1, Ephb2, Rhoa, Grb2, Efna1, Pik3r1, Epha4, Nras, Map3k7, Pik3cg, Pik3r6, Fyn, Pik3r5, Pik3ca, Synj1, Dnm1, Fgr, Mapk3,
Fgb, Epha7, Map2k4, Rap1a, Cdc42, Src, Wasl, Epha5, Hck, Mapk1, Rras, Blk, Epha2, Fga, Epha8, Nck2, Cdk5, Ephb1, Epha1, Nck1, Crkl, Rap1b, Arhgap35, Efnb2, Crk,
Hras, Itsn1, Lck, Tiam1, Yes1, Efna5, Ephb4, Acp1, Pxn, Epha6, Bcar1, Map4k4, Ephb3, Vav3, Grb7, Cxcr4, Lyn, Mapk8, Arhgef15, Cbl, Kalrn, Rasa1, Plcg1, Itga2b, Rock1,
Rgs3, Ptpn13, Inppl1
